Organism: Spirosoma agri. Proteins placed by automatic annotation (unreviewed entries).

Member: 6-carboxytetrahydropterin synthase (EC 4.1.2.50). Genes: GK091_11645 (A0A6M0II23), GK091_19815 (A0A6M0IQE0)
  7,8-dihydroneopterin 3'-triphosphate + H2O = 6-carboxy-5,6,7,8-tetrahydropterin + triphosphate + acetaldehyde + 2 H(+) [RHEA:27966]
Member: 7-carboxy-7-deazaguanine synthase (EC 4.3.99.3). Genes: queE (GK091_14465, A0A6M0IJV3)
  6-carboxy-5,6,7,8-tetrahydropterin + H(+) = 7-carboxy-7-carbaguanine + NH4(+) [RHEA:27974]

Pathway: 7-cyano-7-deazaguanine biosynthesis (purine metabolism) in Spirosoma agri.
